LPS lipid A biosynthesis in Thiomicrorhabdus xiamenensis

Class: Bacterial outer membrane biogenesis. Proteins placed by automatic annotation (unreviewed entries).

Member: glucosamine-1-phosphate N-acetyltransferase (EC 2.3.1.157); UDP-N-acetylglucosamine diphosphorylase (EC 2.7.7.23). Genes: glmU (HQN79_11785, A0A7D4TCB4)
  alpha-D-glucosamine 1-phosphate + acetyl-CoA = N-acetyl-alpha-D-glucosamine 1-phosphate + CoA + H(+) [RHEA:13725]
  N-acetyl-alpha-D-glucosamine 1-phosphate + UTP + H(+) = UDP-N-acetyl-alpha-D-glucosamine + diphosphate [RHEA:13509]
Member: UDP-3-O-(3-hydroxymyristoyl)glucosamine N-acyltransferase (EC 2.3.1.191). Genes: lpxD (HQN79_06460, A0A7D4NQJ1)
  a UDP-3-O-[(3R)-3-hydroxyacyl]-alpha-D-glucosamine + a (3R)-hydroxyacyl-[ACP] = a UDP-2-N,3-O-bis[(3R)-3-hydroxyacyl]-alpha-D-glucosamine + holo-[ACP] + H(+) [RHEA:53836]
Member: lipid-A-disaccharide synthase (EC 2.4.1.182). Genes: lpxB (HQN79_06445, A0A7D4TFZ4)
  a lipid X + a UDP-2-N,3-O-bis[(3R)-3-hydroxyacyl]-alpha-D-glucosamine = a lipid A disaccharide + UDP + H(+) [RHEA:67828]
